EMBL GEMs Krasilnikoviella flava DSM 21481: Polyprenyl Metabolism
Organism: Krasilnikoviella flava DSM 21481
4 reactions and 1 gene.
The model file names no subsystems; reactions are grouped by the subsystem or pathway that their identifiers have in BiGG, VMH, KEGG or MetaCyc, so a group may be only a fragment of its pathway.

1. DCPDPS
   Farnesyl diphosphate + 7 Isopentenyl diphosphate -> 7 Diphosphate + (E,E,E,E,E,E,E,Z,Z) Decaprenyl diphosphate  (cytosol)

2. UDPDPS2
   Isopentenyl diphosphate + (E,E,E,E,E,E,E,Z,Z) Decaprenyl diphosphate -> Diphosphate + Undecaprenyl diphosphate  (cytosol)
   Genes: WP_079574847.1

3. Decaprenyl synthase (DPPS), EC 2.5.1.91
   Farnesyl diphosphate + 7 Isopentenyl diphosphate -> 7 Diphosphate + All trans Decaprenyl diphosphate  (cytosol)

4. Undecaprenyl-diphosphate synthase (UDPDPS)
   Isopentenyl diphosphate + All trans Decaprenyl diphosphate -> Diphosphate + Undecaprenyl diphosphate  (cytosol)
   Genes: WP_079574847.1